Pathway: Nicotinate and nicotinamide metabolism - Paenibacillus roseipurpureus
KEGG pathway proo00760
Organism: Paenibacillus roseipurpureus (Prokaryotes > Bacteria > Bacilli > Paenibacillus)
Derived from the reference map by orthology, which does not show that the pathway is active here.
Class: Metabolism > Metabolism of cofactors and vitamins

NAD biosynthesis, aspartate => quinolinate => NAD (module M00115, complete in this genome)
1. L-Aspartate => Iminoaspartate. L-Aspartate + Oxygen <=> Iminoaspartate + Hydrogen peroxide (R00481, EC 1.4.3.16). Catalysed by L-aspartate oxidase: nadB (MJB10_01100).
2. Iminoaspartate => Quinolinate. Quinolinate + 2 H2O + Orthophosphate <=> Iminoaspartate + Glycerone phosphate (R04292, EC 2.5.1.72). Catalysed by quinolinate synthase: nadA (MJB10_01095).
3. Quinolinate => Nicotinate D-ribonucleotide. Nicotinate D-ribonucleotide + Diphosphate + CO2 <=> Quinolinate + 5-Phospho-alpha-D-ribose 1-diphosphate (R03348, EC 2.4.2.19). Catalysed by nicotinate-nucleotide pyrophosphorylase (carboxylating): nadC (MJB10_01105).
4. Nicotinate D-ribonucleotide <=> Deamino-NAD+. ATP + Nicotinate D-ribonucleotide <=> Diphosphate + Deamino-NAD+ (R03005, EC 2.7.7.18). Catalysed by nicotinate-nucleotide adenylyltransferase: MJB10_09660.
5. Deamino-NAD+ => NAD+. ATP + Deamino-NAD+ + Ammonia <=> AMP + Diphosphate + NAD+ (R00189, EC 6.3.1.5). Catalysed by NAD+ synthase: nadE (MJB10_02270).

Further reactions
- Succinate semialdehyde => Succinate. Succinate semialdehyde + NAD+ + H2O <=> Succinate + NADH + H+ (R00713, EC 1.2.1.16). Catalysed by succinate-semialdehyde dehydrogenase / glutarate-semialdehyde dehydrogenase: MJB10_12835.
- Succinate semialdehyde => Succinate. Succinate semialdehyde + NADP+ + H2O <=> Succinate + NADPH + H+ (R00714, EC 1.2.1.16, 1.2.1.79). Catalysed by succinate-semialdehyde dehydrogenase / glutarate-semialdehyde dehydrogenase: MJB10_12835.
- 2-Formylglutarate => (S)-2-(Hydroxymethyl)glutarate. 2-Formylglutarate + NADH + H+ <=> (S)-2-(Hydroxymethyl)glutarate + NAD+ (R07985, EC 1.1.1.291). Catalysed by 2-hydroxymethylglutarate dehydrogenase: MJB10_03920.
- Nicotinate D-ribonucleotide <=> Nicotinate. Nicotinate D-ribonucleotide + Diphosphate + ADP + Orthophosphate <=> Nicotinate + 5-Phospho-alpha-D-ribose 1-diphosphate + ATP + H2O + H+ (R01724, EC 6.3.4.21). Catalysed by nicotinate phosphoribosyltransferase: MJB10_20330.
- Nicotinate D-ribonucleoside <=> Nicotinate. Nicotinate D-ribonucleoside + Orthophosphate <=> Nicotinate + alpha-D-Ribose 1-phosphate + H+ (R02295, EC 2.4.2.1). Catalysed by purine-nucleoside phosphorylase: MJB10_15430, MJB10_15435.
- Nicotinamide D-ribonucleotide <=> NAD+. ATP + Nicotinamide D-ribonucleotide <=> Diphosphate + NAD+ (R00137, EC 2.7.7.18). Catalysed by nicotinate-nucleotide adenylyltransferase: MJB10_09660.
- NAD+ => NADP+. ATP + NAD+ <=> ADP + NADP+ (R00104, EC 2.7.1.23). Catalysed by NAD+ kinase: MJB10_05575.
- Nicotinamide-beta-riboside <=> Nicotinamide. Nicotinamide-beta-riboside + Orthophosphate <=> Nicotinamide + alpha-D-Ribose 1-phosphate (R02294, EC 2.4.2.1). Catalysed by purine-nucleoside phosphorylase: MJB10_15430, MJB10_15435.

Modules complete in this genome
- NAD biosynthesis, aspartate => quinolinate => NAD (M00115)
